A KEGG organism pathway
Organism: Bradyrhizobium guangdongense (Prokaryotes > Bacteria > Alphaproteobacteria > Bradyrhizobium)
Genes are placed on KEGG's reference pathway by orthology. The organism may not use every step.

[Reactions]
* Androstenedione => Androsta-1,4-diene-3,17-dione. Androstenedione + Acceptor <=> Androsta-1,4-diene-3,17-dione + Reduced acceptor (R09884, EC 1.3.99.4). Catalysed by 3-oxosteroid 1-dehydrogenase: X265_40215.
* 3-Hydroxy-9,10-secoandrosta-1,3,5(10)-triene-9,17-dione => 3,4-Dihydroxy-9,10-secoandrosta-1,3,5(10)-triene-9,17-dione. 3-Hydroxy-9,10-secoandrosta-1,3,5(10)-triene-9,17-dione + Reduced FMN + Oxygen <=> 3,4-Dihydroxy-9,10-secoandrosta-1,3,5(10)-triene-9,17-dione + FMN + H2O (R09819, EC 1.14.14.12). Catalysed by 3-hydroxy-9,10-secoandrosta-1,3,5(10)-triene-9,17-dione monooxygenase: X265_12300.

Name of this pathway: Steroid degradation - Bradyrhizobium guangdongense
KEGG pathway bgq00984
Class: Metabolism > Xenobiotics biodegradation and metabolism
